# DNA replication - Desulfoluna limicola
KEGG pathway dek03030
Organism: Desulfoluna limicola (Prokaryotes > Bacteria > Thermodesulfobacteriota > Desulfoluna)
Genes are placed on KEGG's reference pathway by orthology. The organism may not use every step.
Class: Genetic Information Processing > Replication and repair

## Genes
- dnaE (DSLASN_15010): DNA-directed DNA polymerase [K02337; EC 2.7.7.7]
- DSLASN_27590: hypothetical protein [K02343; EC 2.7.7.7]
- holB (DSLASN_22270): DNA polymerase III subunit delta' [K02341; EC 2.7.7.7]
- DSLASN_21280: hypothetical protein [K02340; EC 2.7.7.7]
- dnaN (DSLASN_37870): DNA polymerase III subunit beta [K02338; EC 2.7.7.7]
- dnaB (DSLASN_00080): replicative DNA helicase [K02314; EC 5.6.2.3]
- DSLASN_24930: hypothetical protein [K02316; EC 2.7.7.101]
- DSLASN_34740: hypothetical protein [K03111]
- rnhA (DSLASN_30310): ribonuclease H [K03469; EC 3.1.26.4]
- DSLASN_46920: hypothetical protein [K03469; EC 3.1.26.4]
- rnhB (DSLASN_44270): ribonuclease HII [K03470; EC 3.1.26.4]
- polA (DSLASN_25400): DNA polymerase [K02335; EC 2.7.7.7]
- ligA (DSLASN_14640): DNA ligase [K01972; EC 6.5.1.2]
